EMBL GEMs Treponema saccharophilum DSM 2985: Murein Biosynthesis
Organism: Treponema saccharophilum DSM 2985
11 reactions and 6 genes.
The model file names no subsystems; reactions are grouped by the subsystem or pathway that their identifiers have in BiGG, VMH, KEGG or MetaCyc, so a group may be only a fragment of its pathway.

reaction | equation | compartment | EC | gene rule | PMID
Murein D,D-carboxypeptidase (murein5p3p) (periplasm) | H2O + Two linked disacharide pentapeptide and tripeptide murein units (uncrosslinked, middle of chain) => D-Alanine + Two linked disacharide tetrapeptide and tripeptide murein units (uncrosslinked, middle of chain) | periplasm | 3.4.16.4 | WP_002703909.1 | -
Murein polymerizing transglycosylase | 2 Undecaprenyl-diphospho-N-acetylmuramoyl-(N-acetylglucosamine)-L-ala-D-glu-meso-2,6-diaminopimeloyl-D-ala-D-ala [cytosol] => 2 H+ [cytosol] + 2 Undecaprenyl diphosphate [cytosol] + Two linked disacharide pentapeptide murein units (uncrosslinked, middle of chain) [periplasm] | several | - | WP_002703884.1 or WP_002704101.1 or WP_002704787.1 or (WP_002704101.1 and WP_002704321.1) | -
Murein crosslinking transpeptidase 1A:(A2pm->D-ala) (periplasm) | Two linked disacharide pentapeptide murein units (uncrosslinked, middle of chain) => D-Alanine + Two disacharide linked murein units, pentapeptide crosslinked tetrapeptide (A2pm->D-ala) (middle of chain) | periplasm | - | WP_002704787.1 or WP_002705347.1 | -
Murein D,D-carboxypeptidase (murein5px4p) (periplasm) | H2O + Two disacharide linked murein units, pentapeptide crosslinked tetrapeptide (A2pm->D-ala) (middle of chain) => D-Alanine + Two disacharide linked murein units, tetrapeptide corsslinked tetrapeptide (A2pm->D-ala) (middle of chain) | periplasm | 3.4.16.4 | WP_002703909.1 | -
Murein crosslinking transpeptidase 1B:(A2pm->A2pm) (periplasm) | Two linked disacharide pentapeptide murein units (uncrosslinked, middle of chain) => D-Alanyl-D-alanine + Two disacharide linked murein units, pentapeptide corsslinked tripeptide (A2pm->A2pm) (middle of chain) | periplasm | - | WP_002704787.1 or WP_002705347.1 | -
Murein L,D-carboxypeptidase (murein5px3p) (periplasm) | H2O + Two disacharide linked murein units, pentapeptide corsslinked tripeptide (A2pm->A2pm) (middle of chain) => D-Alanyl-D-alanine + Two disacharide linked murein units, tripeptide crosslinked tripeptide (A2pm->A2pm) (middle of chain) | periplasm | 3.4.17.13 | - | -
Murein D,D-carboxypeptidase (murein5p5p) (periplasm) | H2O + Two linked disacharide pentapeptide murein units (uncrosslinked, middle of chain) => D-Alanine + Two linked disacharide pentapeptide and tetrapeptide murein units (uncrosslinked, middle of chain) | periplasm | 3.4.16.4 | WP_002703909.1 | -
Murein D,D-carboxypeptidase (murein5p4p) (periplasm) | H2O + Two linked disacharide pentapeptide and tetrapeptide murein units (uncrosslinked, middle of chain) => D-Alanine + Two linked disacharide tetrapeptide murein units (uncrosslinked, middle of chain) | periplasm | 3.4.16.4 | WP_002703909.1 | -
Murein polymerizing transglycosylase 2 (three linked units) | Undecaprenyl-diphospho-N-acetylmuramoyl-(N-acetylglucosamine)-L-ala-D-glu-meso-2,6-diaminopimeloyl-D-ala-D-ala [cytosol] + Two linked disacharide pentapeptide murein units (uncrosslinked, middle of chain) [periplasm] => H+ [cytosol] + Undecaprenyl diphosphate [cytosol] + Three linked disacharide pentapeptide murein units (uncrosslinked, middle of chain) [periplasm] | several | - | WP_002704101.1 or WP_002704787.1 or (WP_002704101.1 and WP_002704321.1) | -
Murein crosslinking transpeptidase 1A:(A2pm->D-ala) (periplasm) | Three linked disacharide pentapeptide murein units (uncrosslinked, middle of chain) => 2 D-Alanine + Three disacharide linked murein units (pentapeptide crosslinked tetrapeptide (A2pm->D-ala) tetrapeptide corsslinked tetrapeptide (A2pm->D-ala)) (middle of chain) | periplasm | - | WP_002704787.1 or WP_002705347.1 | -
Murein D,D-carboxypeptidase (murein5px4px4p) (periplasm) | H2O + Three disacharide linked murein units (pentapeptide crosslinked tetrapeptide (A2pm->D-ala) tetrapeptide corsslinked tetrapeptide (A2pm->D-ala)) (middle of chain) => D-Alanine + Three disacharide linked murein units (tetrapeptide crosslinked tetrapeptide (A2pm->D-ala) & tetrapeptide corsslinked tetrapeptide (A2pm->D-ala)) (middle of chain) | periplasm | 3.4.16.4 | WP_002703909.1 | -

Genes: WP_002704787.1, WP_002705347.1, WP_002703909.1, WP_002703884.1, WP_002704101.1, WP_002704321.1